# Protein biosynthesis > ribosome biogenesis > rRNA biosynthesis > post-transcriptional rRNA modification > pseudouridylation > H/ACA small nucleolar ribonucleoprotein (snoRNP) rRNA pseudouridylation complex > core component Gar1

Organism: Oryza sativa ssp. japonica
Source: MapMan bin assignment (PLAZA 5.0)

Genes assigned to this bin (1):
- LOC4350782 (putative H/ACA ribonucleoprotein complex subunit 1-like protein 1)

Identifier: 17.1.1.2.2.1.2
Parent bin: Protein biosynthesis > ribosome biogenesis > rRNA biosynthesis > post-transcriptional rRNA modification > pseudouridylation > H/ACA small nucleolar ribonucleoprotein (snoRNP) rRNA pseudouridylation complex
